4 hydroxyphenylacetate catabolism in Leptospira wolbachii serovar Codice str CDC
Subsystem of EMBL GEMs Leptospira wolbachii serovar Codice str CDC, a genome-scale metabolic model of Leptospira wolbachii serovar Codice str CDC. It holds 6 reactions and 3 genes.
The model file names no subsystems; reactions are grouped by the subsystem or pathway that their identifiers have in BiGG, VMH, KEGG or MetaCyc, so a group may be only a fragment of its pathway.

reaction | equation | compartment | EC | gene rule | PMID
5 carboxymethyl 2 hydroxymuconate delta isomerase | 5-Carboxymethyl-2-hydroxymuconate → 5-Carboxy-2-oxohept-3-enedioate | cytosol | 5.3.3.10 | - | -
5 carboxy 2 oxohept 3 enedioate decarboxylation | H+ + 5-Carboxy-2-oxohept-3-enedioate → CO2 + 2-Hydroxyhepta-2-4-dienedioate | cytosol | - | WP_015681376.1 | -
2hh24dd hydratase | H2O + 2-Hydroxyhepta-2-4-dienedioate → 4-Hydroxy-2-ketopimelate | cytosol | - | - | -
4h2kpi Lyase | 4-Hydroxy-2-ketopimelate → Pyruvate + Succinic semialdehyde | cytosol | 4.1.2.52 | - | -
4 hydroxyphenylacetate 3 monooxygenase nadh | H+ + Nicotinamide adenine dinucleotide - reduced + O2 + 4-Hydroxyphenylacetate → H2O + Nicotinamide adenine dinucleotide + 3-4-Dihydroxyphenylacetate | cytosol | 1.14.14.9 | WP_015679558.1 | -
3 4 dihydroxyphenylacetate 2 3 dioxygenase | O2 + 3-4-Dihydroxyphenylacetate → H+ + 2-Hydroxy-5-carboxymethylmuconate-Semialdehyde | cytosol | 1.13.11.15 | WP_002981248.1 | -

Genes: WP_002981248.1, WP_015679558.1, WP_015681376.1